Organism: Zea mays ver5

Inferred computationally, by protein orthology, from the curated rice pathway; names of forms and residue numbers follow that pathway's proteins.

Steps, following the curated links (steps without a link are placed after those that make their inputs):

Step 1. 4-coumaroyl-CoA+shikimate+coumaroyl-CoA->4-coumaroylshikimate+coenzyme A
4-coumaroyl-CoA + SKM + coumaroyl-CoA -> 4-coumaroylshikimate + CoA-SH
Takes place in: cytosol
Enzyme or catalyst: hydroxycinnamoyl-CoA transferase, acyltransferase activity, transferring groups other than amino-acyl groups (EC 2.3.1)
Where:
  SKM = shikimic acid
  4-coumaroylshikimate = 4-coumaroylshikimic acid
  CoA-SH = coenzyme A(4-)
  hydroxycinnamoyl-CoA transferase = any of Zm00001eb246860, Zm00001eb078220
Leads to: step 2

Step 2. 4-coumaroylshikimate+NADPH+O2->caffeoylshikimate+NADP++H2O
4-coumaroylshikimate + NADPH + H+ + O2 -> caffeoylshikimate + NADP+ + H2O
Takes place in: cytosol
Enzyme or catalyst: Zm00001eb291460, monooxygenase activity
Leads to: step 3

Step 3. caffeoylshikimate+coenzyme A->caffeoyl-CoA+shikimate
caffeoylshikimate + CoA-SH -> caffeoyl-CoA + SKM
Takes place in: cytosol
Enzyme or catalyst: hydroxycinnamoyl-CoA transferase, acyltransferase activity, transferring groups other than amino-acyl groups (EC 2.3.1)

Step 4. 4-coumaroyl-CoA+quinate+coumaroyl-CoA->4-coumaroylquinate+coenzyme A
4-coumaroyl-CoA + quinate + coumaroyl-CoA -> 4-coumaroylquinate + CoA-SH
Takes place in: cytosol
Enzyme or catalyst: hydroxycinnamoyl-CoA transferase, acyltransferase activity, transferring groups other than amino-acyl groups (EC 2.3.1)
Where:
  quinate = (-)-quinic acid
Leads to: step 5

Step 5. 4-coumaroylquinate+NADPH+O2->caffeoylquinate+NADP++H2O
4-coumaroylquinate + NADPH + H+ + O2 -> caffeoylquinate + NADP+ + H2O
Takes place in: cytosol
Enzyme or catalyst: Zm00001eb291460, monooxygenase activity
Leads to: step 6

Step 6. caffeoylquinate+coenzyme A->caffeoyl-CoA+quinate
caffeoylquinate + CoA-SH -> caffeoyl-CoA + quinate
Takes place in: cytosol
Enzyme or catalyst: hydroxycinnamoyl-CoA transferase, acyltransferase activity, transferring groups other than amino-acyl groups (EC 2.3.1)

Step 7. 4-coumaroyl-CoA+coumaroyl-CoA+NADPH->coumaraldehyde+NADP++coenzyme A
4-coumaroyl-CoA + coumaroyl-CoA + NADPH + H+ -> coumaraldehyde + NADP+ + CoA-SH
Takes place in: cytosol
Enzyme or catalyst: Homologues of cinnamoyl-CoA reductase (LOC_OS08G34280.1), cinnamoyl-CoA reductase (NADP+) activity (EC 1.2.1.44)
Where:
  Homologues of cinnamoyl-CoA reductase (LOC_OS08G34280.1) = any of Zm00001eb179780, Zm00001eb041120
Leads to: step 8

Step 8. coumaraldehyde+NADPH->coumaryl-alcohol+NADP+
coumaraldehyde + NADPH + H+ -> coumaryl-alcohol + NADP+
Takes place in: cytosol

Step 9. feruloyl-CoA+NADPH->coniferyl aldehyde+NADP++coenzyme A
feruloyl-CoA + NADPH -> coniferyl aldehyde + NADP+ + CoA-SH
Takes place in: cytosol
Enzyme or catalyst: Homologues of cinnamoyl-CoA reductase (LOC_OS08G34280.1), cinnamoyl-CoA reductase (NADP+) activity (EC 1.2.1.44)
Where:
  feruloyl-CoA = trans-feruloyl-CoA
Leads to: step 10, step 11

Step 10. coniferyl aldehyde+NADPH+O2->5-hydroxy-coniferaldehyde+NADP++H2O
NADPH + O2 + H+ + coniferyl aldehyde -> 5-hydroxy-coniferaldehyde + NADP+ + H2O
Takes place in: cytosol
Enzyme or catalyst: Zm00001eb220390, monooxygenase activity

Step 11. coniferyl aldehyde+NADPH->coniferyl alcohol+NADP+
coniferyl aldehyde + NADPH + H+ -> coniferyl alcohol + NADP+
Takes place in: cytosol
Enzyme or catalyst: Zm00001eb234730, cinnamyl-alcohol dehydrogenase activity (EC 1.1.1.195)
Where:
  coniferyl alcohol = coniferol

Step 12. sinapaldehyde+NADPH->sinapyl-alcohol+NADP+
sinapaldehyde + NADPH + H+ -> sinapyl-alcohol + NADP+
Takes place in: cytosol
Enzyme or catalyst: Zm00001eb234730, cinnamyl-alcohol dehydrogenase activity (EC 1.1.1.195)
Where:
  sinapaldehyde = (E)-sinapaldehyde

Participating genes (7): Zm00001eb041120, Zm00001eb078220, Zm00001eb179780, Zm00001eb220390, Zm00001eb234730, Zm00001eb246860, Zm00001eb291460

Pathway: Phenylpropanoid biosynthesis
Plant Reactome R-ZMY-1119316; GO: phenylpropanoid biosynthetic process (GO:0009699)

Part of: Secondary metabolism